# Nutrient uptake > metal homeostasis > iron > long-distance iron transport > metal chelator nicotianamine transporter (TCR)

Organism: Lupinus albus
Source: MapMan bin assignment (PLAZA 5.0)

Genes assigned to this bin (5):
- Lalb_Chr06g0163751
- Lalb_Chr06g0170201
- Lalb_Chr21g0306981
- Lalb_Chr21g0306991
- Lalb_Chr23g0265961

Identifier: 25.4.2.5.3
Parent bin: Nutrient uptake > metal homeostasis > iron > long-distance iron transport
